Protein ubiquitination in Elsinoe australis

Class: Protein modification. Proteins placed by automatic annotation (unreviewed entries).

Other members. Genes: B9Z65_8562 (A0A2P7YE47), B9Z65_8881 (A0A2P7YF22), B9Z65_8897 (A0A2P7YF31), B9Z65_1410 (A0A2P7YFT8), B9Z65_6038 (A0A2P7YR87), B9Z65_8129 (A0A2P7YW56), B9Z65_6857 (A0A2P7Z3X4), B9Z65_6936 (A0A2P7Z440), B9Z65_5143 (A0A2P7ZD62), B9Z65_5330 (A0A2P7ZDS9), B9Z65_5490 (A0A2P7ZE82), B9Z65_3061 (A0A2P7ZUA1), B9Z65_6235 (A0A2P8A819), B9Z65_6291 (A0A2P8A880), B9Z65_3747 (A0A2P8AG36), B9Z65_3789 (A0A2P8AG75)
